# Photosynthesis > photophosphorylation > ATP synthase complex > peripheral CF1 subcomplex > subunit alpha

Organism: Secale cereale
Source: MapMan bin assignment (PLAZA 5.0)

Genes assigned to this bin (2):
- GWHGASIY019895
- GWHGASIY019924

Identifier: 1.1.9.2.1
Parent bin: Photosynthesis > photophosphorylation > ATP synthase complex > peripheral CF1 subcomplex
